# Phenylalanine, tyrosine and tryptophan biosynthesis - Protaetiibacter sp. SSC-01
KEGG pathway proa00400
Organism: Protaetiibacter sp. SSC-01 (Prokaryotes > Bacteria > Actinomycetota > Protaetiibacter)
Genes are placed on KEGG's reference pathway by orthology. The organism may not use every step.
Only part of this genome's gene assignments is listed here.
Class: Metabolism > Amino acid metabolism

Reactions:
* Phosphoenolpyruvate + D-Erythrose 4-phosphate => 2-Dehydro-3-deoxy-D-arabino-heptonate 7-phosphate. Phosphoenolpyruvate + D-Erythrose 4-phosphate + H2O <=> 2-Dehydro-3-deoxy-D-arabino-heptonate 7-phosphate + Orthophosphate (R01826, EC 2.5.1.54). Catalysed by 3-deoxy-7-phosphoheptulonate synthase: H4J02_08235.
* Shikimate 3-phosphate <=> 5-O-(1-Carboxyvinyl)-3-phosphoshikimate. Phosphoenolpyruvate + Shikimate 3-phosphate <=> Orthophosphate + 5-O-(1-Carboxyvinyl)-3-phosphoshikimate (R03460, EC 2.5.1.19). Catalysed by 3-phosphoshikimate 1-carboxyvinyltransferase: aroA (H4J02_05510).
* 5-O-(1-Carboxyvinyl)-3-phosphoshikimate => Chorismate. 5-O-(1-Carboxyvinyl)-3-phosphoshikimate <=> Chorismate + Orthophosphate (R01714, EC 4.2.3.5). Catalysed by chorismate synthase: aroC (H4J02_07545).
* N-(5-Phospho-D-ribosyl)anthranilate <=> 1-(2-Carboxyphenylamino)-1-deoxy-D-ribulose 5-phosphate (R03509, EC 5.3.1.24). Catalysed by phosphoribosyl isomerase A: priA (H4J02_08720).
* 1-(2-Carboxyphenylamino)-1-deoxy-D-ribulose 5-phosphate <=> Indoleglycerol phosphate. 1-(2-Carboxyphenylamino)-1-deoxy-D-ribulose 5-phosphate <=> Indoleglycerol phosphate + CO2 + H2O (R03508, EC 4.1.1.48). Catalysed by indole-3-glycerol phosphate synthase: trpC (H4J02_07380).
* Prephenate => Phenylpyruvate. Prephenate <=> Phenylpyruvate + H2O + CO2 (R01373, EC 4.2.1.51). Catalysed by prephenate dehydratase: pheA (H4J02_13205).
* L-Arogenate => L-Phenylalanine. L-Arogenate <=> L-Phenylalanine + H2O + CO2 (R00691, EC 4.2.1.51). Catalysed by prephenate dehydratase: pheA.
